One subsystem of EMBL GEMs Acinetobacter marinus ANC 3699, a genome-scale metabolic model of Acinetobacter marinus ANC 3699: 6 reactions and 6 genes.
The model file names no subsystems; reactions are grouped by the subsystem or pathway that their identifiers have in BiGG, VMH, KEGG or MetaCyc, so a group may be only a fragment of its pathway.

1. Palmitoyl CoA desaturase  n C160CoA   n C161CoA, EC 1.14.19.1
   H+ + NADPH + O2 + Palmitoyl-CoA (n-C16:0CoA) → 2 H2O + Hexadecenoyl-CoA (n-C16:1CoA) + NADP+  (cytosol)
   Genes: WP_092616904.1 or WP_092621311.1

2. Stearoyl CoA desaturase  n C180CoA   n C181CoA, EC 1.14.19.1
   H+ + NADPH + O2 + Stearoyl-CoA (n-C18:0CoA) → 2 H2O + NADP+ + Octadecenoyl-CoA (n-C18:1CoA)  (cytosol)
   Genes: WP_092616904.1

3. Fatty acid oxidation (tetradecanoate)
   ATP + 7 CoA + 6 FAD + 6 H2O + 6 NAD+ + Tetradecanoate (n-C14:0) → 7 Acetyl-CoA + AMP + 6 FADH2 + 6 H+ + 6 NADH + Diphosphate  (cytosol)
   Genes: WP_092614733.1 and WP_092616240.1 and WP_092619838.1 and WP_092620897.1

4. Fatty acid oxidation (n-C16:0)
   ATP + 8 CoA + 7 FAD + 7 H2O + Hexadecanoate (n-C16:0) + 7 NAD+ → 8 Acetyl-CoA + AMP + 7 FADH2 + 7 H+ + 7 NADH + Diphosphate  (cytosol)
   Genes: WP_092614733.1 and WP_092616240.1 and WP_092619838.1 and WP_092620897.1

5. Fatty acid oxidation (octadecanoate)
   ATP + 9 CoA + 8 FAD + 8 H2O + 8 NAD+ + Octadecanoate (n-C18:0) → 9 Acetyl-CoA + AMP + 8 FADH2 + 8 H+ + 8 NADH + Diphosphate  (cytosol)
   Genes: WP_092614733.1 and WP_092616240.1 and WP_092619838.1 and WP_092620897.1

6. PLCD
   H2O + Phosphatidyl 1D myo inositol → 1,2-Diacyl-sn-glycerol (dihexadecanoyl, n-C16:0) + H+ + 1D-myo-Inositol 1-phosphate  (cytosol)

Subsystem: Fatty Acid Metabolism